Glutathione metabolism in Actinokineospora bangkokensis

Class: Sulfur metabolism. Proteins placed by automatic annotation (unreviewed entries).

Member: glutathione gamma-glutamate hydrolase (EC 3.4.19.13); gamma-glutamyltransferase (EC 2.3.2.2). Genes: BJP25_26515 (A0A1Q9LGQ4)
  glutathione + H2O = L-cysteinylglycine + L-glutamate [RHEA:28807]
  an N-terminal (5-L-glutamyl)-[peptide] + an alpha-amino acid = 5-L-glutamyl amino acid + an N-terminal L-alpha-aminoacyl-[peptide] [RHEA:23904]
  an S-substituted glutathione + H2O = an S-substituted L-cysteinylglycine + L-glutamate [RHEA:59468]
